Organism: Burkholderia lata. Proteins placed by automatic annotation (unreviewed entries).

Member: dTDP-4-dehydrorhamnose 3,5-epimerase (EC 5.1.3.13). Genes: Bcep18194_A3971 (Q39IZ6)
  dTDP-4-dehydro-6-deoxy-alpha-D-glucose = dTDP-4-dehydro-beta-L-rhamnose [RHEA:16969]
Member: dTDP-4-dehydrorhamnose reductase (EC 1.1.1.133). Genes: Bcep18194_A3972 (Q39IZ5), Bcep18194_C7602 (Q39LM0)
  dTDP-beta-L-rhamnose + NADP(+) = dTDP-4-dehydro-beta-L-rhamnose + NADPH + H(+) [RHEA:21796]

Pathway: dTDP-L-rhamnose biosynthesis (carbohydrate biosynthesis) in Burkholderia lata.
